Pathway: Terpenoid backbone biosynthesis - Leishmania infantum
KEGG pathway lif00900
Organism: Leishmania infantum (Eukaryotes > Protists > Euglenozoa > Kinetoplasts)
Projected from a reference pathway through KEGG orthologs, so not all of it need apply to this organism.
Class: Metabolism > Metabolism of terpenoids and polyketides

C5 isoprenoid biosynthesis, mevalonate pathway (module M00095, partly present)
(1) Acetyl-CoA <=> Acetoacetyl-CoA. Reaction R00238. No gene is listed for this step.
(2) Acetoacetyl-CoA + Acetyl-CoA => (S)-3-Hydroxy-3-methylglutaryl-CoA. Reaction R01978. No gene is listed for this step.
(3) (S)-3-Hydroxy-3-methylglutaryl-CoA => (R)-Mevalonate. (R)-Mevalonate + CoA + 2 NADP+ <=> (S)-3-Hydroxy-3-methylglutaryl-CoA + 2 NADPH + 2 H+ (R02082, EC 1.1.1.34). Catalysed by hydroxymethylglutaryl-CoA reductase (NADPH): HMGR (LINJ_30_3230).
(4) (R)-Mevalonate => (R)-5-Phosphomevalonate. ATP + (R)-Mevalonate <=> ADP + (R)-5-Phosphomevalonate (R02245, EC 2.7.1.36). Catalysed by mevalonate kinase: LINJ_31_0580.
(5) (R)-5-Phosphomevalonate => (R)-5-Diphosphomevalonate. ATP + (R)-5-Phosphomevalonate <=> ADP + (R)-5-Diphosphomevalonate (R03245, EC 2.7.4.2). Catalysed by phosphomevalonate kinase: LINJ_15_1510.
(6) (R)-5-Diphosphomevalonate => Isopentenyl diphosphate. ATP + (R)-5-Diphosphomevalonate <=> ADP + Orthophosphate + Isopentenyl diphosphate + CO2 (R01121, EC 4.1.1.33). Catalysed by diphosphomevalonate decarboxylase: LINJ_18_0020.
(7) Isopentenyl diphosphate <=> Dimethylallyl diphosphate (R01123, EC 5.3.3.2). Catalysed by isopentenyl-diphosphate Delta-isomerase: LINJ_35_5300.

C10-C20 isoprenoid biosynthesis, bacteria (module M00364, partly present)
(1) Dimethylallyl diphosphate + Isopentenyl diphosphate => Geranyl diphosphate. Dimethylallyl diphosphate + Isopentenyl diphosphate <=> Diphosphate + Geranyl diphosphate (R01658, EC 2.5.1.1). Catalysed by farnesyl diphosphate synthase: FPPS (LINJ_22_1210).
(2) Geranyl diphosphate + Isopentenyl diphosphate => trans,trans-Farnesyl diphosphate. Geranyl diphosphate + Isopentenyl diphosphate <=> Diphosphate + trans,trans-Farnesyl diphosphate (R02003, EC 2.5.1.10). Catalysed by farnesyl diphosphate synthase: FPPS.
(3) trans,trans-Farnesyl diphosphate + Isopentenyl diphosphate => Geranylgeranyl diphosphate. Reaction R02061. No gene is listed for this step.

Further reactions
trans,trans-Farnesyl diphosphate => S-Farnesyl protein. trans,trans-Farnesyl diphosphate + Protein-cysteine <=> S-Farnesyl protein + Diphosphate (R09844, EC 2.5.1.58). Catalysed by protein farnesyltransferase subunit beta: LINJ_26_1450; protein farnesyltransferase/geranylgeranyltransferase type-1 subunit alpha: LINJ_29_2070.
S-Farnesyl protein => Protein C-terminal S-farnesyl-L-cysteine. S-Farnesyl protein + H2O <=> Protein C-terminal S-farnesyl-L-cysteine + Peptide (R09845, EC 3.4.24.84). Catalysed by STE24 endopeptidase: LINJ_27_0040; intramembrane prenyl-peptidase: LINJ_26_2720.
Protein C-terminal S-farnesyl-L-cysteine => Protein C-terminal S-farnesyl-L-cysteine methyl ester. S-Adenosyl-L-methionine + Protein C-terminal S-farnesyl-L-cysteine <=> S-Adenosyl-L-homocysteine + Protein C-terminal S-farnesyl-L-cysteine methyl ester (R04496, EC 2.1.1.100). Catalysed by protein-S-isoprenylcysteine O-methyltransferase: LINJ_35_3080.
